Disease: Skull Fractures
Species: Mus musculus
Database: Rat Genome Database disease ontology annotations
Description: Fractures of the skull which may result from penetrating or nonpenetrating head injuries or rarely BONE DISEASES (see also FRACTURES, SPONTANEOUS). Skull fractures may be classified by location (e.g., SKULL FRACTURE, BASILAR), radiographic appearance (e.g., linear), or based upon cranial integrity (e.g., SKULL FRACTURE, DEPRESSED).
Identifier: DOID:9002209
Synonyms: Linear Skull Fracture; Linear Skull Fractures; Non Depressed Skull Fracture; Non-Depressed Skull Fractures; Skull Fracture
Parent terms: is a Bone Fractures; is a Craniocerebral Trauma
Child terms with annotated genes: Jaw Fractures (2)
Evidence codes: ISO sequence orthology

Genes annotated directly (3):
- Tmem18 (transmembrane protein 18): ameliorates, ISO PMID:31288024
- Igf1 (insulin-like growth factor 1): ISO PMID:12002507
- Bmp4 (bone morphogenetic protein 4): treatment, ISO PMID:16332232

Further genes annotated to more specific terms (2):
Cited2, Ihh
